Oxidative phosphorylation in Aerolutibacter ruishenii

Class: Energy metabolism. Proteins placed by automatic annotation (unreviewed entries).

Member: cytochrome-c oxidase (EC 7.1.1.9). Genes: IP93_02799 (A0A562LGT7), IP93_00830 (A0A562LXW2)
  4 Fe(II)-[cytochrome c] + O2 + 8 H(+)(in) = 4 Fe(III)-[cytochrome c] + 2 H2O + 4 H(+)(out) [RHEA:11436]
Other members. Genes: IP93_00827 (A0A562LY01)
